# Potri.003G077700 targets

Organism: Populus trichocarpa
Source: PlantRegMap
Method: promoter motif matches that lie in conserved elements or pass the FunTFBS conservation filter

Targets with a functional binding site (FunTFBS) (295):
Potri.013G031800, Potri.018G070900, Potri.001G312900, Potri.017G036600, Potri.009G010200, Potri.019G094900, Potri.005G000700, Potri.007G114800, Potri.008G007000, Potri.009G115200, Potri.013G098700, Potri.002G018600, Potri.004G149400, Potri.012G007400, Potri.001G300900, Potri.006G038700, Potri.007G001500, Potri.003G144000, Potri.014G179100, Potri.010G136100, Potri.005G139100, Potri.010G202600, Potri.004G105300, Potri.009G096600, Potri.005G229600,
Potri.017G038900, Potri.002G152500, Potri.001G135800, Potri.012G130400, Potri.018G116400, Potri.009G099300, Potri.002G034200, Potri.008G124700, Potri.003G028600, Potri.T003200, Potri.005G212100, Potri.004G091200, Potri.011G169500, Potri.016G006400, Potri.012G027300, Potri.002G199600, Potri.003G053300, Potri.005G044900, Potri.004G090700, Potri.003G085900, Potri.007G146300, Potri.004G084200, Potri.015G059800, Potri.004G217900, Potri.011G011800,
Potri.008G166000, Potri.004G088900, Potri.014G074300, Potri.014G131000, Potri.010G118000, Potri.003G106300, Potri.007G133400, Potri.010G180200, Potri.005G255000, Potri.005G209000, Potri.001G035800, Potri.002G193900, Potri.008G204300, Potri.003G157100, Potri.016G116700, Potri.002G164900, Potri.012G053500, Potri.001G009600, Potri.015G112400, Potri.014G028900, Potri.001G410400, Potri.004G153600, Potri.006G205600, Potri.007G136300, Potri.T140000,
Potri.007G011100, Potri.003G048900, Potri.012G094200, Potri.013G093800, Potri.007G008100, Potri.001G468200, Potri.002G002800, Potri.018G004800, Potri.003G059800, Potri.014G109900, Potri.001G183300, Potri.018G084000, Potri.019G133200, Potri.005G160900, Potri.019G132800, Potri.017G142200, Potri.007G093300, Potri.014G184700, Potri.001G037600, Potri.T003400, Potri.004G142600, Potri.019G074600, Potri.005G221900, Potri.014G192300, Potri.006G068700,
Potri.006G076100, Potri.017G001100, Potri.019G089400, Potri.007G117900, Potri.005G235200, Potri.009G019800, Potri.014G120600, Potri.009G083900, Potri.012G103100, Potri.014G124800, Potri.006G238200, Potri.001G448500, Potri.001G444900, Potri.004G197700, Potri.004G199300, Potri.001G327600, Potri.009G116200, Potri.005G121600, Potri.004G157700, Potri.T045800, Potri.001G407300, Potri.006G034900, Potri.004G077100, Potri.013G032000, Potri.007G085300,
Potri.016G103300, Potri.007G116300, Potri.008G047900, Potri.012G071900, Potri.004G123900, Potri.007G113300, Potri.008G211300, Potri.012G118700, Potri.005G060700, Potri.001G021400, Potri.008G192700, Potri.013G115500, Potri.013G076000, Potri.008G069100, Potri.015G129300, Potri.015G087700, Potri.002G077400, Potri.010G056500, Potri.001G192100, Potri.010G244700, Potri.006G234400, Potri.005G253200, Potri.T171000, Potri.019G066700, Potri.013G158500,
Potri.004G052700, Potri.001G048300, Potri.005G194200, Potri.006G167600, Potri.011G052400, Potri.014G166400, Potri.003G195300, Potri.004G047600, Potri.004G075100, Potri.004G046400, Potri.013G050600, Potri.009G131900, Potri.005G128000, Potri.006G000500, Potri.009G111300, Potri.002G099200, Potri.001G325400, Potri.007G096000, Potri.003G203100, Potri.001G454600, Potri.001G083900, Potri.009G170400, Potri.012G007700, Potri.003G013800, Potri.012G095900,
Potri.013G094300, Potri.004G037700, Potri.010G064800, Potri.001G186500, Potri.004G062900, Potri.003G049000, Potri.019G080900, Potri.008G206900, Potri.015G027000, Potri.019G127800, Potri.001G391100, Potri.003G003500, Potri.002G030700, Potri.004G129100, Potri.013G105600, Potri.014G129200, Potri.008G047200, Potri.005G137500, Potri.005G077000, Potri.005G000400, Potri.004G031900, Potri.014G180600, Potri.013G023200, Potri.003G091900, Potri.016G083100,
Potri.014G018800, Potri.015G132200, Potri.006G242800, Potri.011G163400, Potri.001G468400, Potri.002G023000, Potri.003G169600, Potri.015G130200, Potri.008G191600, Potri.004G222100, Potri.004G186000, Potri.010G177600, Potri.T064100, Potri.008G038700, Potri.007G147000, Potri.015G142900, Potri.002G145300, Potri.013G117400, Potri.016G072500, Potri.005G218700, Potri.011G109000, Potri.018G081300, Potri.002G237000, Potri.013G099500, Potri.018G001000,
Potri.013G146300, Potri.005G160500, Potri.002G125800, Potri.005G141200, Potri.015G069900, Potri.007G136100, Potri.010G011800, Potri.019G062200, Potri.016G062900, Potri.001G212100, Potri.016G029100, Potri.016G117400, Potri.017G074200, Potri.001G385600, Potri.005G012400, Potri.011G027100, Potri.007G123000, Potri.001G362100, Potri.006G242900, Potri.009G170100, Potri.001G288600, Potri.019G074700, Potri.015G061800, Potri.018G105900, Potri.013G108200,
Potri.018G111400, Potri.007G109000, Potri.002G043400, Potri.008G046700, Potri.011G135200, Potri.014G182200, Potri.016G042600, Potri.006G030500, Potri.T118000, Potri.006G006900, Potri.005G024400, Potri.005G137700, Potri.006G084800, Potri.003G110100, Potri.011G069500, Potri.004G091400, Potri.001G258300, Potri.007G001400, Potri.012G038500, Potri.001G109800, Potri.014G115200, Potri.008G210000, Potri.002G238400, Potri.002G159500, Potri.005G093900,
Potri.012G104400, Potri.006G231400, Potri.002G129400, Potri.005G022600, Potri.004G227000, Potri.009G064200, Potri.003G196200, Potri.005G082700, Potri.003G175700, Potri.001G053800, Potri.018G039000, Potri.014G015400, Potri.002G100700, Potri.009G050900, Potri.006G231300, Potri.014G086500, Potri.004G112300, Potri.007G027100, Potri.003G001400, Potri.014G090700

Targets with a motif in a conserved element (638):
Potri.001G257000, Potri.016G081300, Potri.014G185700, Potri.015G004000, Potri.010G214900, Potri.005G160200, Potri.006G049900, Potri.002G036400, Potri.009G020300, Potri.006G080500, Potri.001G465400, Potri.007G082800, Potri.005G223200, Potri.006G044800, Potri.004G206600, Potri.019G035800, Potri.014G185400, Potri.014G066900, Potri.001G289900, Potri.006G104700, Potri.008G217900, Potri.012G142100, Potri.010G005600, Potri.006G059000, Potri.T146600,
Potri.009G149400, Potri.008G062700, Potri.007G126500, Potri.018G023900, Potri.001G187000, Potri.008G154300, Potri.010G197700, Potri.T140800, Potri.003G019200, Potri.013G107300, Potri.007G035900, Potri.018G057700, Potri.019G053900, Potri.017G087300, Potri.010G169100, Potri.005G152800, Potri.T064700, Potri.015G095700, Potri.006G039200, Potri.005G112800, Potri.008G112800, Potri.006G084500, Potri.012G110400, Potri.013G023100, Potri.001G146100,
Potri.002G094900, Potri.002G086100, Potri.009G124700, Potri.005G178500, Potri.008G018800, Potri.001G456800, Potri.010G191900, Potri.002G073600, Potri.004G041400, Potri.005G133400, Potri.006G154500, Potri.005G060100, Potri.008G152100, Potri.015G014300, Potri.T044400, Potri.017G014500, Potri.017G033200, Potri.010G117800, Potri.008G189700, Potri.002G060600, Potri.004G218800, Potri.009G135100, Potri.005G049200, Potri.001G370900, Potri.004G193700,
Potri.004G147800, Potri.005G213300, Potri.014G124200, Potri.002G137600, Potri.010G054700, Potri.012G101200, Potri.009G036700, Potri.002G240200, Potri.001G261700, Potri.005G201000, Potri.T044900, Potri.006G037500, Potri.018G044900, Potri.018G149800, Potri.011G084400, Potri.005G132200, Potri.014G034600, Potri.010G215800, Potri.005G132500, Potri.015G015700, Potri.005G215400, Potri.T062400, Potri.002G204100, Potri.012G127200, Potri.012G074400,
Potri.005G208900, Potri.010G121300, Potri.004G216200, Potri.008G131700, Potri.008G223900, Potri.010G118100, Potri.011G105600, Potri.010G232100, Potri.T165700, Potri.T114500, Potri.003G090500, Potri.017G014600, Potri.001G072800, Potri.017G048800, Potri.009G149300, Potri.017G154100, Potri.008G139000, Potri.014G185500, Potri.010G204800, Potri.012G031600, Potri.006G257900, Potri.006G091700, Potri.001G268100, Potri.002G219300, Potri.008G171800,
Potri.003G122700, Potri.002G020200, Potri.001G348200, Potri.002G122600, Potri.015G099500, Potri.013G153300, Potri.012G072000, Potri.001G032700, Potri.006G048300, Potri.001G203300, Potri.005G145500, Potri.002G047000, Potri.015G027600, Potri.010G033000, Potri.001G013300, Potri.011G083100, Potri.018G083300, Potri.T141000, Potri.005G132800, Potri.002G036500, Potri.017G022800, Potri.011G053900, Potri.004G051000, Potri.001G375700, Potri.011G011100,
Potri.003G090700, Potri.019G114200, Potri.009G062500, Potri.006G062300, Potri.010G075000, Potri.013G035900, Potri.019G058100, Potri.T169800, Potri.013G143300, Potri.003G083800, Potri.008G224600, Potri.008G224400, Potri.T168100, Potri.006G184800, Potri.005G138100, Potri.013G131300, Potri.002G039100, Potri.006G271400, Potri.005G003400, Potri.001G083000, Potri.006G188700, Potri.003G179100, Potri.019G086800, Potri.007G019000, Potri.001G229800,
Potri.019G123600, Potri.011G127400, Potri.010G048600, Potri.005G226500, Potri.013G139900, Potri.008G172000, Potri.008G043400, Potri.014G122700, Potri.014G049700, Potri.007G002700, Potri.T006600, Potri.012G128500, Potri.009G112300, Potri.016G117200, Potri.005G056600, Potri.017G060500, Potri.003G037300, Potri.008G145600, Potri.011G078200, Potri.010G241900, Potri.008G152800, Potri.011G015600, Potri.006G188900, Potri.T139700, Potri.010G088300,
Potri.010G127700, Potri.010G062400, Potri.001G205400, Potri.016G052000, Potri.012G039300, Potri.009G097200, Potri.019G020800, Potri.003G030600, Potri.005G132400, Potri.008G154200, Potri.006G090000, Potri.004G071100, Potri.010G134900, Potri.001G255900, Potri.002G014400, Potri.010G006300, Potri.002G165100, Potri.002G231300, Potri.T058200, Potri.006G069400, Potri.006G115700, Potri.005G227700, Potri.003G111100, Potri.005G226600, Potri.006G129800,
Potri.012G033800, Potri.012G073800, Potri.002G173400, Potri.007G039700, Potri.012G091400, Potri.008G222000, Potri.005G177000, Potri.006G083200, Potri.018G030000, Potri.001G060800, Potri.005G226300, Potri.012G078200, Potri.T171400, Potri.004G128600, Potri.005G110300, Potri.014G072700, Potri.016G047800, Potri.003G139200, Potri.003G112800, Potri.001G285700, Potri.004G044300, Potri.019G046400, Potri.001G458600, Potri.011G074900, Potri.017G037500,
Potri.018G028700, Potri.007G040200, Potri.018G072500, Potri.018G040200, Potri.019G058400, Potri.016G002800, Potri.018G139600, Potri.004G049400, Potri.015G083900, Potri.019G058900, Potri.006G073900, Potri.014G051500, Potri.001G343700, Potri.016G121600, Potri.002G182300, Potri.006G145900, Potri.003G043400, Potri.006G249000, Potri.012G104800, Potri.001G242700, Potri.001G316700, Potri.019G072600, Potri.005G133100, Potri.009G019900, Potri.008G110100,
Potri.019G099700, Potri.010G230400, Potri.009G053500, Potri.008G126700, Potri.001G128700, Potri.011G068400, Potri.019G034300, Potri.015G071100, Potri.015G094000, Potri.013G161600, Potri.016G141000, Potri.006G280200, Potri.006G139800, Potri.016G111400, Potri.006G191600, Potri.017G036300, Potri.004G177400, Potri.006G117200, Potri.001G343100, Potri.001G126300, Potri.006G132500, Potri.006G049100, Potri.001G374200, Potri.019G062400, Potri.013G107400,
Potri.014G186600, Potri.006G242200, Potri.001G107700, Potri.010G184600, Potri.012G064900, Potri.001G133400, Potri.007G079400, Potri.010G087500, Potri.015G001100, Potri.017G126100, Potri.007G106000, Potri.T141200, Potri.007G017500, Potri.006G122400, Potri.001G052500, Potri.001G458800, Potri.012G132800, Potri.011G086800, Potri.005G133700, Potri.001G306100, Potri.001G263400, Potri.017G078600, Potri.012G015400, Potri.004G108200, Potri.011G066600,
Potri.004G218600, Potri.006G052500, Potri.009G046800, Potri.018G093000, Potri.014G074000, Potri.012G091200, Potri.007G093800, Potri.003G033100, Potri.013G140100, Potri.009G041200, Potri.004G018000, Potri.011G027000, Potri.011G096500, Potri.005G135000, Potri.001G063100, Potri.009G161900, Potri.005G093000, Potri.016G133700, Potri.003G126000, Potri.015G027100, Potri.018G067000, Potri.004G072000, Potri.015G037800, Potri.002G084700, Potri.008G071300,
Potri.004G204300, Potri.012G021900, Potri.019G124800, Potri.005G132900, Potri.006G130000, Potri.008G216600, Potri.010G193100, Potri.004G132200, Potri.002G211300, Potri.007G045400, Potri.019G012300, Potri.012G092900, Potri.001G407100, Potri.003G194900, Potri.001G258900, Potri.003G158700, Potri.T122400, Potri.006G264800, Potri.006G264700, Potri.008G101800, Potri.010G174700, Potri.004G163100, Potri.002G128100, Potri.005G074800, Potri.013G003300,
Potri.018G048700, Potri.001G317300, Potri.T175600, Potri.001G291200, Potri.008G182900, Potri.018G025600, Potri.015G008800, Potri.015G142100, Potri.001G069700, Potri.019G114000, Potri.012G072600, Potri.T014800, Potri.010G230700, Potri.010G203800, Potri.005G084000, Potri.010G025900, Potri.008G077500, Potri.005G019400, Potri.001G304100, Potri.008G224300, Potri.001G403400, Potri.001G044400, Potri.001G408000, Potri.015G147200, Potri.004G180500,
Potri.010G066800, Potri.001G001300, Potri.007G008800, Potri.007G027500, Potri.001G320500, Potri.001G142300, Potri.002G122900, Potri.008G014900, Potri.003G158100, Potri.001G268800, Potri.005G011400, Potri.006G050700, Potri.005G068300, Potri.012G125300, Potri.010G077900, Potri.005G166100, Potri.018G051900, Potri.004G220600, Potri.015G077600, Potri.004G236600, Potri.005G012000, Potri.008G059200, Potri.001G096200, Potri.004G076600, Potri.015G093400,
Potri.008G094800, Potri.010G122600, Potri.018G020700, Potri.012G075900, Potri.001G257800, Potri.006G182100, Potri.008G088100, Potri.001G132200, Potri.001G136100, Potri.019G087300, Potri.010G202500, Potri.005G176500, Potri.002G081300, Potri.010G041400, Potri.014G142300, Potri.017G031500, Potri.004G141400, Potri.015G037200, Potri.011G075000, Potri.007G101900, Potri.006G242600, Potri.008G199300, Potri.002G029100, Potri.005G062500, Potri.006G277600,
Potri.001G430600, Potri.004G096700, Potri.T006700, Potri.T159800, Potri.009G005900, Potri.003G100100, Potri.008G002600, Potri.005G157300, Potri.014G048000, Potri.019G051900, Potri.003G040000, Potri.005G058000, Potri.011G032400, Potri.017G095000, Potri.005G132700, Potri.001G203800, Potri.005G133000, Potri.006G253300, Potri.017G095100, Potri.006G252400, Potri.010G086900, Potri.016G088800, Potri.013G013600, Potri.009G044100, Potri.018G073700,
Potri.019G122300, Potri.007G118100, Potri.006G118300, Potri.012G074200, Potri.006G216400, Potri.003G214500, Potri.015G145500, Potri.001G276200, Potri.007G006400, Potri.005G259800, Potri.006G218400, Potri.T133900, Potri.015G018900, Potri.004G084100, Potri.001G202700, Potri.007G042300, Potri.016G100200, Potri.002G081000, Potri.009G058200, Potri.010G170500, Potri.008G141000, Potri.018G133900, Potri.007G053600, Potri.015G059600, Potri.003G066500,
Potri.010G111900, Potri.005G237100, Potri.001G203500, Potri.008G094700, Potri.018G027000, Potri.015G048000, Potri.012G135200, Potri.001G182000, Potri.001G211100, Potri.008G005100, Potri.007G137200, Potri.007G052200, Potri.001G256300, Potri.018G053700, Potri.003G077800, Potri.007G035200, Potri.001G115800, Potri.019G103600, Potri.001G233100, Potri.014G034700, Potri.003G147900, Potri.019G042300, Potri.T163900, Potri.008G082000, Potri.015G121500,
Potri.004G188900, Potri.006G258800, Potri.002G144900, Potri.011G167700, Potri.016G109800, Potri.010G246500, Potri.009G165500, Potri.006G080000, Potri.006G100500, Potri.010G189400, Potri.008G127800, Potri.009G093000, Potri.001G137700, Potri.008G101400, Potri.008G106400, Potri.010G057300, Potri.004G009600, Potri.014G015900, Potri.001G316000, Potri.001G167800, Potri.006G091600, Potri.009G095000, Potri.004G209600, Potri.002G069200, Potri.001G409100,
Potri.018G051800, Potri.006G189900, Potri.016G015000, Potri.001G261900, Potri.002G137000, Potri.017G117300, Potri.004G054900, Potri.005G067100, Potri.009G093400, Potri.001G009200, Potri.008G185000, Potri.013G070200, Potri.005G233100, Potri.017G030100, Potri.008G014800, Potri.003G074000, Potri.006G042000, Potri.T031900, Potri.017G066300, Potri.003G037000, Potri.019G080400, Potri.010G228600, Potri.006G249100, Potri.006G040700, Potri.012G041200,
Potri.010G227300, Potri.T140900, Potri.007G027000, Potri.015G071600, Potri.006G196500, Potri.001G390700, Potri.014G165600, Potri.002G258600, Potri.008G210300, Potri.003G089000, Potri.005G132300, Potri.012G043700, Potri.006G118600, Potri.008G056000, Potri.009G169600, Potri.015G134100, Potri.001G109200, Potri.001G175500, Potri.018G101500, Potri.002G131700, Potri.007G068400, Potri.018G032300, Potri.018G055200, Potri.006G102700, Potri.006G053100,
Potri.019G132600, Potri.019G052700, Potri.015G101300, Potri.013G140000, Potri.009G025300, Potri.008G170700, Potri.014G128800, Potri.006G218000, Potri.009G130100, Potri.012G139700, Potri.010G060300, Potri.013G139500, Potri.010G196100, Potri.002G093000, Potri.005G259700, Potri.001G435900, Potri.010G086800, Potri.002G207200, Potri.001G252600, Potri.009G062200, Potri.008G224500, Potri.006G005800, Potri.005G039500, Potri.002G243300, Potri.016G115200,
Potri.004G190500, Potri.007G132900, Potri.007G020900, Potri.003G222700, Potri.018G139300, Potri.T111300, Potri.006G034500, Potri.008G176100, Potri.006G218300, Potri.017G076400, Potri.006G110500, Potri.018G054400, Potri.008G080900
